Cellular respiration > oxidative phosphorylation > cytochrome c reductase complex > peptidase component MPP heterodimer > subunit beta
Cucumis sativus L., MapMan bin assignment (PLAZA 5.0)

Identifier: 2.4.3.3.2
Parent bin: Cellular respiration > oxidative phosphorylation > cytochrome c reductase complex > peptidase component MPP heterodimer

Genes assigned to this bin (1):
- CsaV3_4G008760
